# Arachidonic acid metabolism - Bos indicus (zebu cattle)
KEGG pathway biu00590
Organism: Bos indicus (zebu cattle) (Eukaryotes > Animals > Mammals > Artiodactyla)
Derived from the reference map by orthology, which does not show that the pathway is active here.
Class: Metabolism > Lipid metabolism

Reactions
Phosphatidylcholine <=> Arachidonate. Phosphatidylcholine + H2O <=> 1-Acyl-sn-glycero-3-phosphocholine + Arachidonate (R01317, EC 3.1.1.4). Catalysed by secretory phospholipase A2: PLA2G12B (109553906), PLA2G12A (109560256), PLA2G1B (109571006), PLA2G3 (109571554), PLA2G2C (109574345), 109574360, 109574371, 109574385, PLA2G2F (109577162), PLA2G5 (109577170), 109577179, 109577185, PLA2G2E (109577193), PLA2G10 (109578520); phospholipase B1, membrane-associated: PLB1 (109565587); cytosolic phospholipase A2: PLA2G4B (109564977), PLA2G4E (109564980), PLA2G4D (109564981), PLA2G4F (109564982), PLA2G4A (109570696); calcium-independent phospholipase A2: PLA2G6 (109559808); HRAS-like suppressor 3: 109554185, 109554337, 109554705.
Arachidonate => Prostaglandin G2. Arachidonate + 2 Oxygen <=> Prostaglandin G2 (R01590, EC 1.14.99.1). Catalysed by prostaglandin-endoperoxide synthase 1: PTGS1 (109566428); prostaglandin-endoperoxide synthase 2: PTGS2 (109570734).
Prostaglandin G2 => Prostaglandin H2. Prostaglandin H2 + Acceptor + H2O <=> Prostaglandin G2 + Reduced acceptor (R00073, EC 1.14.99.1). Catalysed by prostaglandin-endoperoxide synthase 1: PTGS1; prostaglandin-endoperoxide synthase 2: PTGS2.
Prostaglandin F2alpha => 15-Keto-prostaglandin F2alpha. Prostaglandin F2alpha + NAD+ <=> 15-Keto-prostaglandin F2alpha + NADH + H+ (R02683, EC 1.1.1.141). Catalysed by 15-hydroxyprostaglandin dehydrogenase (NAD): HPGD (109562773).
Prostaglandin H2 <=> Prostaglandin E2 (R02265, EC 5.3.99.3). Catalysed by microsomal prostaglandin-E synthase 2: PTGES2 (109566498); microsomal prostaglandin-E synthase 1: PTGES (109566538); cytosolic prostaglandin-E synthase: 109554906, PTGES3 (109559349).
Prostaglandin E2 => (5Z,13E)-11alpha-Hydroxy-9,15-dioxoprost-5,13-dienoate. Prostaglandin E2 + NAD+ <=> (5Z,13E)-11alpha-Hydroxy-9,15-dioxoprost-5,13-dienoate + NADH + H+ (R02580, EC 1.1.1.141). Catalysed by 15-hydroxyprostaglandin dehydrogenase (NAD): HPGD.
(5Z,13E)-11alpha-Hydroxy-9,15-dioxoprost-5,13-dienoate => (5Z)-11alpha-Hydroxy-9,15-dioxoprostanoate. (5Z)-11alpha-Hydroxy-9,15-dioxoprostanoate + NAD+ <=> (5Z,13E)-11alpha-Hydroxy-9,15-dioxoprost-5,13-dienoate + NADH + H+ (R04556, EC 1.3.1.48). Catalysed by prostaglandin reductase 3: PTGR3 (109577845); prostaglandin reductase 1: PTGR1 (109563341); prostaglandin reductase 2: PTGR2 (109565338).
(5Z,13E)-11alpha-Hydroxy-9,15-dioxoprost-5,13-dienoate => (5Z)-11alpha-Hydroxy-9,15-dioxoprostanoate. (5Z)-11alpha-Hydroxy-9,15-dioxoprostanoate + NADP+ <=> (5Z,13E)-11alpha-Hydroxy-9,15-dioxoprost-5,13-dienoate + NADPH + H+ (R04557, EC 1.3.1.48). Catalysed by prostaglandin reductase 3: PTGR3; prostaglandin reductase 1: PTGR1; prostaglandin reductase 2: PTGR2.
Prostaglandin E2 => Prostaglandin F2alpha. Prostaglandin F2alpha + NADP+ <=> Prostaglandin E2 + NADPH + H+ (R02581, EC 1.1.1.184, 1.1.1.189). Catalysed by carbonyl reductase 1: 109561438, 109561446, 109561452, 109564723; carbonyl reductase 2: 109574377; carbonyl reductase 3: CBR3 (109561468).
Prostaglandin H2 <=> Prostaglandin D2 (R02266, EC 5.3.99.2). Catalysed by prostaglandin-H2 D-isomerase: PTGDS (109566622); prostaglandin-H2 D-isomerase / glutathione transferase: HPGDS (109559997).
Prostaglandin D2 => 11-epi-Prostaglandin F2alpha. 11-epi-Prostaglandin F2alpha + NADP+ <=> Prostaglandin D2 + H+ + NADPH (R02799, EC 1.1.1.188). Catalysed by aldo-keto reductase family 1 member C3: 109567627, 109568074, 109568076, 109568077, 109568079, 109568080, 109568087.
Prostaglandin H2 <=> Prostaglandin I2 (R02267, EC 5.3.99.4). Catalysed by prostacyclin synthase: PTGIS (109567538).
Prostaglandin H2 <=> Thromboxane A2 (R02268, EC 5.3.99.5). Catalysed by thromboxane-A synthase: TBXAS1 (109557691).
Prostaglandin H2 => Prostaglandin F2alpha. Thioredoxin + Prostaglandin H2 <=> Thioredoxin disulfide + Prostaglandin F2alpha (R09506, EC 1.11.1.20). Catalysed by prostamide/prostaglandin F2alpha synthase: PRXL2B (109570724).
Arachidonate => 15(S)-HPETE. Arachidonate + Oxygen <=> 15(S)-HPETE (R01593, EC 1.13.11.33). Catalysed by arachidonate 15-lipoxygenase: 109574003; arachidonate 15-lipoxygenase (second type) / 8-lipoxygenase (S-type): ALOX15B (109574498).
15(S)-HPETE => (15S)-15-Hydroxy-5,8,11-cis-13-trans-eicosatetraenoate. 2 Glutathione + 15(S)-HPETE <=> Glutathione disulfide + (15S)-15-Hydroxy-5,8,11-cis-13-trans-eicosatetraenoate + H2O (R07035, EC 1.11.1.12). Catalysed by phospholipid-hydroperoxide glutathione peroxidase: GPX4 (109561977).
15(S)-HPETE <=> 15H-11,12-EETA (R07042, EC 1.14.14.1). Catalysed by cytochrome P450 family 2 subfamily C: 109553136, 109553148, 109553149, 109553151, 109553186, 109579059; cytochrome P450 family 2 subfamily J: 109556228, 109556861.
15H-11,12-EETA => 11,12,15-THETA. 15H-11,12-EETA + H2O <=> 11,12,15-THETA (R07044, EC 1.14.14.1). Catalysed by cytochrome P450 family 2 subfamily J: 109556228, 109556861.
15(S)-HPETE <=> 11H-14,15-EETA (R07043, EC 1.14.14.1). Catalysed by cytochrome P450 family 2 subfamily C: 109553136, 109553148, 109553149, 109553151, 109553186, 109579059; cytochrome P450 family 2 subfamily J: 109556228, 109556861.
11H-14,15-EETA => 11,14,15-THETA. 11H-14,15-EETA + H2O <=> 11,14,15-THETA (R07045, EC 1.14.14.1). Catalysed by cytochrome P450 family 2 subfamily J: 109556228, 109556861.
Arachidonate => 5(S)-HPETE. Arachidonate + Oxygen <=> 5(S)-HPETE (R01595, EC 1.13.11.34). Catalysed by arachidonate 5-lipoxygenase: ALOX5 (109553923).
5(S)-HPETE => Leukotriene A4. 5(S)-HPETE <=> Leukotriene A4 + H2O (R03058, EC 1.13.11.34). Catalysed by arachidonate 5-lipoxygenase: ALOX5.
Leukotriene A4 => Leukotriene B4. Leukotriene A4 + H2O <=> Leukotriene B4 (R03057, EC 3.3.2.6). Catalysed by leukotriene-A4 hydrolase: LTA4H (109559406).
Leukotriene B4 => 12-Keto-leukotriene B4. Leukotriene B4 + NAD+ <=> 12-Keto-leukotriene B4 + H+ + NADH (R03863, EC 1.3.1.48). Catalysed by prostaglandin reductase 3: PTGR3; prostaglandin reductase 1: PTGR1; prostaglandin reductase 2: PTGR2.
Leukotriene B4 => 12-Keto-leukotriene B4. Leukotriene B4 + NADP+ <=> 12-Keto-leukotriene B4 + H+ + NADPH (R03864, EC 1.3.1.48). Catalysed by prostaglandin reductase 3: PTGR3; prostaglandin reductase 1: PTGR1; prostaglandin reductase 2: PTGR2.
Leukotriene C4 => Leukotriene D4. Leukotriene C4 + H2O <=> Leukotriene D4 + L-Glutamate (R09875, EC 3.4.19.14). Catalysed by gamma-glutamyltranspeptidase / glutathione hydrolase / leukotriene-C4 hydrolase: GGT5 (109571421), GGT1 (109571454).
5(S)-HPETE => 5(S)-HETE. 2 Glutathione + 5(S)-HPETE <=> Glutathione disulfide + 5(S)-HETE + H2O (R07034, EC 1.11.1.12). Catalysed by phospholipid-hydroperoxide glutathione peroxidase: GPX4.
Arachidonate => 12(S)-HPETE. Arachidonate + Oxygen <=> 12(S)-HPETE (R01596, EC 1.13.11.31). Catalysed by arachidonate 12-lipoxygenase: ALOX12 (109574004), 109574010.
12(S)-HPETE <=> Hepoxilin A3 (R07039, EC 5.4.4.7). Catalysed by hydroperoxy icosatetraenoate dehydratase/isomerase: ALOXE3 (109573427).
12(S)-HPETE <=> Hepoxilin B3 (R07040, EC 5.4.4.7). Catalysed by hydroperoxy icosatetraenoate dehydratase/isomerase: ALOXE3.
12(S)-HPETE => 12(S)-HETE. 2 Glutathione + 12(S)-HPETE <=> Glutathione disulfide + 12(S)-HETE + H2O (R13043, EC 1.11.1.12). Catalysed by phospholipid-hydroperoxide glutathione peroxidase: GPX4.
12(S)-HPETE => 12-OxoETE. 12(S)-HPETE <=> 12-OxoETE + H2O (R13045, EC 4.2.1.152). Catalysed by hydroperoxy icosatetraenoate dehydratase/isomerase: ALOXE3.
Arachidonate => 12(R)-HPETE. Arachidonate + Oxygen <=> 12(R)-HPETE (R07038, EC 1.13.11.-). Catalysed by arachidonate 12-lipoxygenase (R-type): ALOX12B (109573424).
12(R)-HPETE => 12-OxoETE. 12(R)-HPETE <=> 12-OxoETE + H2O (R13044, EC 4.2.1.152). Catalysed by hydroperoxy icosatetraenoate dehydratase/isomerase: ALOXE3.
Arachidonate => 20-HETE. Arachidonate + [Reduced NADPH---hemoprotein reductase] + Oxygen <=> 20-HETE + [Oxidized NADPH---hemoprotein reductase] + H2O (R07041, EC 1.14.14.80). Catalysed by long-chain fatty acid omega-monooxygenase: CYP2U1 (109560268); long-chain fatty acid omega-monooxygenase: 109556325, 109556328.
Arachidonate => 19(S)-HETE. Arachidonate + [Reduced NADPH---hemoprotein reductase] + Oxygen <=> 19(S)-HETE + [Oxidized NADPH---hemoprotein reductase] + H2O (R07046, EC 1.14.14.1, 1.14.14.80, 1.14.14.-). Catalysed by cytochrome P450 family 2 subfamily E1: CYP2E1 (109553162); cytochrome P450 family 2 subfamily J: 109556228, 109556861; long-chain fatty acid omega-monooxygenase: CYP2U1; long-chain fatty acid omega-monooxygenase: 109556325, 109556328.
Arachidonate => 14,15-EET. Arachidonate + Oxygen + NADPH + H+ <=> 14,15-EET + NADP+ + H2O (R07048, EC 1.14.14.1). Catalysed by cytochrome P450 family 2 subfamily B: 109572039, 109573028; cytochrome P450 family 2 subfamily C: 109553136, 109553148, 109553149, 109553151, 109553186, 109579059; cytochrome P450 family 2 subfamily J: 109556228, 109556861.
14,15-EET => 14,15-DHET. 14,15-EET + H2O <=> 14,15-DHET (R07108, EC 3.3.2.10). Catalysed by soluble epoxide hydrolase / lipid-phosphate phosphatase: EPHX2 (109563159).
Arachidonate => 11,12-EET. Arachidonate + Oxygen + NADPH + H+ <=> 11,12-EET + NADP+ + H2O (R07050, EC 1.14.14.1). Catalysed by cytochrome P450 family 2 subfamily B: 109572039, 109573028; cytochrome P450 family 2 subfamily C: 109553136, 109553148, 109553149, 109553151, 109553186, 109579059; cytochrome P450 family 2 subfamily J: 109556228, 109556861; long-chain fatty acid omega-monooxygenase: 109556325, 109556328.
11,12-EET => 11,12-DHET. 11,12-EET + H2O <=> 11,12-DHET (R07109, EC 3.3.2.10). Catalysed by soluble epoxide hydrolase / lipid-phosphate phosphatase: EPHX2.
Arachidonate => 8,9-EET. Arachidonate + Oxygen + NADPH + H+ <=> 8,9-EET + NADP+ + H2O (R07051, EC 1.14.14.1). Catalysed by cytochrome P450 family 2 subfamily B: 109572039, 109573028; cytochrome P450 family 2 subfamily C: 109553136, 109553148, 109553149, 109553151, 109553186, 109579059; cytochrome P450 family 2 subfamily J: 109556228, 109556861.
8,9-EET => 8,9-DHET. 8,9-EET + H2O <=> 8,9-DHET (R07110, EC 3.3.2.10). Catalysed by soluble epoxide hydrolase / lipid-phosphate phosphatase: EPHX2.
Arachidonate => 5,6-EET. Arachidonate + Oxygen + NADPH + H+ <=> 5,6-EET + NADP+ + H2O (R07052, EC 1.14.14.1). Catalysed by cytochrome P450 family 2 subfamily B: 109572039, 109573028; cytochrome P450 family 2 subfamily C: 109553136, 109553148, 109553149, 109553151, 109553186, 109579059; cytochrome P450 family 2 subfamily J: 109556228, 109556861.
5,6-EET => 5,6-DHET. 5,6-EET + H2O <=> 5,6-DHET (R07111, EC 3.3.2.10). Catalysed by soluble epoxide hydrolase / lipid-phosphate phosphatase: EPHX2.
Arachidonate => 8(S)-HPETE. Arachidonate + Oxygen <=> 8(S)-HPETE (R07053, EC 1.13.11.-). Catalysed by arachidonate 15-lipoxygenase (second type) / 8-lipoxygenase (S-type): ALOX15B.
Arachidonate => 16(R)-HETE. Arachidonate + Oxygen + NADPH + H+ <=> 16(R)-HETE + NADP+ + H2O (R07054, EC 1.14.14.1). Catalysed by cytochrome P450 family 2 subfamily C: 109553136, 109553148, 109553149, 109553151, 109553186, 109579059.
